# Wdr12
Organism: Mus musculus (translated from human by orthology)
Evidence: text mining, prediction, high-throughput screens or automatic expansion of pathway diagrams; not curated as such by hand
Identifier: Q9JJA4
Protein name: Ribosome biogenesis protein WDR12

Text-mined or predicted regulation:
Transcription factors without a cited paper, each regulates transcription of Wdr12: Cebpa, Ets1, Hnf4a, Mitf, Spi1, Stat1 [PAZAR, DoRothEA confidence D]; Nrf1 [JASPAR, ReMap, DoRothEA confidence C]